Pyridoxal 5'-phosphate biosynthesis in Mumia flava

Class: Cofactor biosynthesis. Proteins placed by automatic annotation (unreviewed entries).

Member: pyridoxal 5'-phosphate synthase (glutamine hydrolyzing) (EC 4.3.3.6). Genes: pdxS (CLV56_0085, A0A0B2B887)
  aldehydo-D-ribose 5-phosphate + D-glyceraldehyde 3-phosphate + L-glutamine = pyridoxal 5'-phosphate + L-glutamate + phosphate + 3 H2O + H(+) [RHEA:31507]
Member: pyridoxal 5'-phosphate synthase (glutamine hydrolyzing) (EC 4.3.3.6); glutaminase (EC 3.5.1.2). Genes: pdxT (CLV56_0083, A0A0B2BCT9)
  aldehydo-D-ribose 5-phosphate + D-glyceraldehyde 3-phosphate + L-glutamine = pyridoxal 5'-phosphate + L-glutamate + phosphate + 3 H2O + H(+) [RHEA:31507]
  L-glutamine + H2O = L-glutamate + NH4(+) [RHEA:15889]
